Organism: Sequoiadendron giganteum
Source: MapMan bin assignment (PLAZA 5.0)

Genes assigned to this bin (1):
- SEGI_28230

MapMan bin: Protein modification > protein folding > nascent polypeptide chaperone (TF)
Identifier: 18.13.3
Parent bin: Protein modification > protein folding
